A KEGG organism pathway
Organism: Hydrogenibacillus sp. N12 (Prokaryotes > Bacteria > Bacilli > Hydrogenibacillus)
The steps and any description are KEGG's general ones. This genome's genes are matched to them by orthology.

[Reaction sequence 1]
1. Acetyl-CoA + Oxaloacetate <=> Citrate. Citrate + CoA <=> Acetyl-CoA + H2O + Oxaloacetate (R00351, EC 2.3.3.1, 2.3.3.5). Catalysed by citrate synthase: mmgD (K2M58_08960); 2-methylcitrate synthase: K2M58_10250.
2. Citrate <=> cis-Aconitate. Citrate <=> cis-Aconitate + H2O (R01325, EC 4.2.1.3). Catalysed by aconitate hydratase A / 2-methylisocitrate dehydratase: acnA (K2M58_09320).
3. cis-Aconitate <=> Isocitrate. Isocitrate <=> cis-Aconitate + H2O (R01900, EC 4.2.1.3). Catalysed by aconitate hydratase A / 2-methylisocitrate dehydratase: acnA.
4. Isocitrate => Glyoxylate. Isocitrate <=> Succinate + Glyoxylate (R00479, EC 4.1.3.1). Catalysed by isocitrate/methylisocitrate lyase: aceA (K2M58_05635).
5. Acetyl-CoA + Glyoxylate <=> (S)-Malate. (S)-Malate + CoA <=> Acetyl-CoA + H2O + Glyoxylate (R00472, EC 2.3.3.9). Catalysed by malate synthase: aceB (K2M58_09825).
6. (S)-Malate <=> Oxaloacetate. (S)-Malate + NAD+ <=> Oxaloacetate + NADH + H+ (R00342, EC 1.1.1.37). Catalysed by malate dehydrogenase: mdh (K2M58_10240).

[Further reactions]
Acetyl-CoA => Acetoacetyl-CoA. 2 Acetyl-CoA <=> CoA + Acetoacetyl-CoA (R00238, EC 2.3.1.9). Catalysed by acetyl-CoA C-acetyltransferase: K2M58_07190, K2M58_12205.
(R)-3-Hydroxybutanoyl-CoA => Crotonoyl-CoA. (R)-3-Hydroxybutanoyl-CoA <=> Crotonoyl-CoA + H2O (R03027, EC 4.2.1.55). Catalysed by 3-hydroxybutyryl-CoA dehydratase: K2M58_07315.
D-Ribulose 1,5-bisphosphate => 2-Phosphoglycolate + 3-Phospho-D-glycerate. D-Ribulose 1,5-bisphosphate + Oxygen <=> 3-Phospho-D-glycerate + 2-Phosphoglycolate (R03140, EC 4.1.1.39). Catalysed by ribulose-bisphosphate carboxylase large chain: K2M58_03125; ribulose-bisphosphate carboxylase small chain: K2M58_03130.
2-Phosphoglycolate => Glycolate. 2-Phosphoglycolate + H2O <=> Glycolate + Orthophosphate (R01334, EC 3.1.3.18). Catalysed by phosphoglycolate phosphatase: K2M58_00455.
Glycolate + Oxygen <=> Glyoxylate + Hydrogen peroxide (R00475, EC 1.1.3.15). Catalysed by glycolate dehydrogenase FAD-linked subunit: K2M58_09840; glycolate dehydrogenase FAD-binding subunit: K2M58_09850; glycolate dehydrogenase iron-sulfur subunit: K2M58_09845.
Glycine => L-Serine. 5,10-Methylenetetrahydrofolate + Glycine + H2O <=> Tetrahydrofolate + L-Serine (R00945, EC 2.1.2.1). Catalysed by glycine hydroxymethyltransferase: K2M58_12115.
Hydroxypyruvate => D-Glycerate. D-Glycerate + NAD+ <=> Hydroxypyruvate + NADH + H+ (R01388, EC 1.1.1.26). Catalysed by glyoxylate reductase: K2M58_09325.
Glycine => Ammonia. Glycine + Tetrahydrofolate + NAD+ <=> 5,10-Methylenetetrahydrofolate + Ammonia + CO2 + NADH + H+ (R01221, EC 1.4.1.27). Catalysed by glycine cleavage system P protein (glycine dehydrogenase) subunit 1: gcvPA (K2M58_05815); glycine cleavage system P protein (glycine dehydrogenase) subunit 2: gcvPB (K2M58_05820); dihydrolipoyl dehydrogenase: lpdA (K2M58_03460), lpdA (K2M58_06205), lpdA (K2M58_06580); glycine cleavage system T protein (aminomethyltransferase): gcvT (K2M58_05810); glycine cleavage system H protein: gcvH (K2M58_10815).
Glycolate => Glyoxylate. Glycolate + Acceptor <=> Glyoxylate + Reduced acceptor (R00476, EC 1.1.99.14). Catalysed by glycolate dehydrogenase FAD-linked subunit: K2M58_09840; glycolate dehydrogenase FAD-binding subunit: K2M58_09850; glycolate dehydrogenase iron-sulfur subunit: K2M58_09845.
Glycolate <=> Glyoxylate. Glycolate + NAD+ <=> Glyoxylate + NADH + H+ (R00717, EC 1.1.1.26). Catalysed by glyoxylate reductase: K2M58_09325.
D-Glycerate => 2-Phospho-D-glycerate. D-Glycerate + ATP <=> 2-Phospho-D-glycerate + ADP (R08572, EC 2.7.1.165). Catalysed by glycerate 2-kinase: K2M58_10670.
Acetate => Acetyl-CoA. ATP + Acetate + CoA <=> AMP + Diphosphate + Acetyl-CoA (R00235, EC 6.2.1.1). Catalysed by acetyl-CoA synthetase: K2M58_07200, K2M58_07245, acs (K2M58_08705), K2M58_08710, K2M58_09660, K2M58_10510.
N-Formylderivatives => Formate. 10-Formyltetrahydrofolate + H2O <=> Formate + Tetrahydrofolate (R00944, EC 3.5.1.10). Catalysed by formyltetrahydrofolate deformylase: purU (K2M58_01595).
meso-Tartaric acid <=> 2-Hydroxy-3-oxosuccinate. meso-Tartaric acid + NAD+ <=> 2-Hydroxy-3-oxosuccinate + NADH + H+ (R02545, EC 1.1.1.93). Catalysed by tartrate dehydrogenase/decarboxylase / D-malate dehydrogenase: K2M58_04730.
(R,R)-Tartaric acid <=> 2-Hydroxy-3-oxosuccinate. (R,R)-Tartaric acid + NAD+ <=> 2-Hydroxy-3-oxosuccinate + NADH + H+ (R06180, EC 1.1.1.93). Catalysed by tartrate dehydrogenase/decarboxylase / D-malate dehydrogenase: K2M58_04730.

This pathway is Glyoxylate and dicarboxylate metabolism - Hydrogenibacillus sp. N12.
KEGG pathway hyi00630
Class: Metabolism > Carbohydrate metabolism

[Modules complete in this genome]
Glyoxylate cycle (M00012)
Glycine cleavage system (M00621)
